MapMan bin: Protein degradation > 26S proteasome > regulatory particle > ubiquitin C-terminal hydrolase cofactor
Species: Galdieria sulphuraria
Database: MapMan bin assignment (Mercator4 X4, Ensembl Plants 39)
Identifier: 19.2.2.3
Parent bin: Protein degradation > 26S proteasome > regulatory particle

Genes assigned to this bin (1):
- Gasu_25290 (ubiquitin carboxyl-terminal hydrolase L5)
